One subsystem of Gut microbiome atlas model msp_1199, a genome-scale metabolic model of unclassified Clostridiales 5 (metagenomic species pangenome msp_1199): 5 reactions.
The model file names no subsystems; reactions are grouped by the subsystem or pathway that their identifiers have in BiGG, VMH, KEGG or MetaCyc, so a group may be only a fragment of its pathway.

reaction | equation | compartment | EC | gene rule | PMID
N-Formyl-L-glutamate amidohydrolase | H2O + N-Formyl-L-glutamate ⇌ L-Glutamate + Formate | cytosol | 3.5.1.68 | - | -
N-Formimino-L-glutamate formiminohydrolase | L-Glutamate + Formamide → H2O + N-Formimino-L-glutamate | cytosol | 3.5.3.8 | - | -
5-Amino-2-oxopentanoate:2-oxoglutarate aminotransferase | 2-Oxoglutarate + L-histidinol-phosphate ⇌ L-Glutamate + imidazole acetol-phosphate | cytosol | 2.6.1.9 | - | -
4-imidazolone-5-propanoate amidohydrolase | H2O + 4-Imidazolone-5-propanoate → N-Formimino-L-glutamate | cytosol | 3.5.2.7 | - | -
L-Histidinol-phosphate phosphohydrolase | H2O + L-histidinol-phosphate → Phosphate + H+ + L-Histidinol | cytosol | 3.1.3.15 | - | -

Subsystem: Histidine metabolism